Pathway: RNA polymerase - Arcobacter suis
KEGG pathway asui03020
Organism: Arcobacter suis (Prokaryotes > Bacteria > Campylobacterota > Arcobacter)
Projected from a reference pathway through KEGG orthologs, so not all of it need apply to this organism.
Class: Genetic Information Processing > Transcription

Genes
rpoB (ASUIS_2229): DNA-directed RNA polymerase, beta subunit [K03043; EC 2.7.7.6]
rpoC (ASUIS_2228): DNA-directed RNA polymerase, beta' subunit [K03046; EC 2.7.7.6]
rpoA (ASUIS_1159): DNA-directed RNA polymerase, alpha subunit [K03040; EC 2.7.7.6]
rpoZ (ASUIS_0744): DNA-directed RNA polymerase, omega subunit [K03060; EC 2.7.7.6]
